Triacylglycerol biosynthesis in Aquirhabdus parva

Class: Glycerolipid metabolism. Proteins placed by automatic annotation (unreviewed entries).

Member: diacylglycerol O-acyltransferase (EC 2.3.1.20). Genes: HYN46_09660 (A0A345P723), HYN46_15485 (A0A345PA07)
  an acyl-CoA + a 1,2-diacyl-sn-glycerol = a triacyl-sn-glycerol + CoA [RHEA:10868]
